MapMan bin: Photosynthesis > photophosphorylation > chlororespiration > NADH dehydrogenase-like (NDH) complex > electron donor-binding subcomplex E
Species: Spirodela polyrhiza
Database: MapMan bin assignment (PLAZA 5.0)
Identifier: 1.1.8.1.5
Parent bin: Photosynthesis > photophosphorylation > chlororespiration > NADH dehydrogenase-like (NDH) complex
Child terms with annotated genes: Photosynthesis > photophosphorylation > chlororespiration > NADH dehydrogenase-like (NDH) complex > electron donor-binding subcomplex E > component NdhS (1); Photosynthesis > photophosphorylation > chlororespiration > NADH dehydrogenase-like (NDH) complex > electron donor-binding subcomplex E > component NdhT (1); Photosynthesis > photophosphorylation > chlororespiration > NADH dehydrogenase-like (NDH) complex > electron donor-binding subcomplex E > component NdhV (1)

Photosynthesis > photophosphorylation > chlororespiration > NADH dehydrogenase-like (NDH) complex > electron donor-binding subcomplex E > component NdhS (1):
- Spipo27G0005200

Photosynthesis > photophosphorylation > chlororespiration > NADH dehydrogenase-like (NDH) complex > electron donor-binding subcomplex E > component NdhT (1):
- Spipo4G0089700

Photosynthesis > photophosphorylation > chlororespiration > NADH dehydrogenase-like (NDH) complex > electron donor-binding subcomplex E > component NdhV (1):
- Spipo5G0019900
